Acetyl-CoA biosynthesis in Tumebacillus flagellatus

Class: Metabolic intermediate biosynthesis. Proteins placed by automatic annotation (unreviewed entries).

Sub-pathway: acetyl-CoA from acetate
Step 1 of 2: acetate kinase (EC 2.7.2.1). Genes: ackA (EL26_15225, A0A074LPK7), ackA (EL26_06045, A0A074MEW1)
  acetate + ATP = acetyl phosphate + ADP [RHEA:11352]
